Organism: Calamus simplicifolius
Source: MapMan bin assignment (PLAZA 5.0)

Subgroup 1 (4):
CALSI_Maker00009712, CALSI_Maker00009870, CALSI_Maker00023489, CALSI_Maker00046645

Subgroup 2 (3):
CALSI_Maker00000399 CALSI_Maker00024197 CALSI_Maker00024207

Subgroup 3 (3):
CALSI_Maker00043151, CALSI_Maker00043148, CALSI_Maker00013446

MapMan bin: Protein homeostasis > autophagy > phagophore expansion > ATG8-binding cargo receptor activities
Identifier: 19.3.3.1
Parent bin: Protein homeostasis > autophagy > phagophore expansion
Child terms with annotated genes: Protein homeostasis > autophagy > phagophore expansion > ATG8-binding cargo receptor activities > cargo receptor protein (ATI1/2) (4); Protein homeostasis > autophagy > phagophore expansion > ATG8-binding cargo receptor activities > cargo receptor protein (NBR1) (3); Protein homeostasis > autophagy > phagophore expansion > ATG8-binding cargo receptor activities > cargo receptor protein (PUX7/8/9/13) (3)
